L-leucine biosynthesis in Cytobacillus praedii

Class: Amino-acid biosynthesis. Proteins placed by automatic annotation (unreviewed entries).

Sub-pathway: L-leucine from 3-methyl-2-oxobutanoate
Step 1 of 4: 2-isopropylmalate synthase (EC 2.3.3.13). Genes: leuA (E0Y62_16290, A0A4V2NU58)
  3-methyl-2-oxobutanoate + acetyl-CoA + H2O = (2S)-2-isopropylmalate + CoA + H(+) [RHEA:21524]
Step 2 of 4: 3-isopropylmalate dehydratase (EC 4.2.1.33). Genes: leuC (E0Y62_16300, A0A4R1AXP9), leuD (E0Y62_16305, A0A4R1B071)
  (2R,3S)-3-isopropylmalate = (2S)-2-isopropylmalate [RHEA:32287]
Step 3 of 4: 3-isopropylmalate dehydrogenase (EC 1.1.1.85). Genes: leuB (E0Y62_16295, A0A4R1AX24)
  (2R,3S)-3-isopropylmalate + NAD(+) = 4-methyl-2-oxopentanoate + CO2 + NADH [RHEA:32271]
Step 4 of 4: branched-chain-amino-acid transaminase (EC 2.6.1.42). Genes: E0Y62_14370 (A0A4V2NU90)
  L-leucine + 2-oxoglutarate = 4-methyl-2-oxopentanoate + L-glutamate [RHEA:18321]
  L-valine + 2-oxoglutarate = 3-methyl-2-oxobutanoate + L-glutamate [RHEA:24813]
  L-isoleucine + 2-oxoglutarate = (S)-3-methyl-2-oxopentanoate + L-glutamate [RHEA:24801]
